Organism: Oryza barthii
Source: PlantRegMap
Method: promoter scan with the factor's binding motif, no further support

Genes with the motif in their promoter (808):
EPlOBAG00000000002, EPlOBAG00000000020, EPlOBAG00000000084, EPlOBAG00000000185, EPlOBAG00000000321, EPlOBAG00000000394, EPlOBAG00000000454, EPlOBAG00000000508, EPlOBAG00000000512, EPlOBAG00000000598, EPlOBAG00000000646, EPlOBAG00000000731, EPlOBAG00000000773, EPlOBAG00000001126, EPlOBAG00000001190, EPlOBAG00000001211, EPlOBAG00000001215, EPlOBAG00000001360, EPlOBAG00000001411, EPlOBAG00000001893, EPlOBAG00000001920, EPlOBAG00000001925, EPlOBAG00000002158, EPlOBAG00000002162, EPlOBAG00000002302,
EPlOBAG00000002387, EPlOBAG00000002705, EPlOBAG00000002767, EPlOBAG00000002798, EPlOBAG00000002813, EPlOBAG00000002814, OBART01G00210, OBART01G00390, OBART01G00520, OBART01G00580, OBART01G03670, OBART01G04490, OBART01G04790, OBART01G04800, OBART01G04860, OBART01G05090, OBART01G05260, OBART01G05740, OBART01G05750, OBART01G05980, OBART01G07850, OBART01G08050, OBART01G09320, OBART01G10520, OBART01G10800,
OBART01G10890, OBART01G11070, OBART01G11340, OBART01G11650, OBART01G12110, OBART01G12560, OBART01G12690, OBART01G13270, OBART01G13510, OBART01G13840, OBART01G14330, OBART01G14740, OBART01G15230, OBART01G16610, OBART01G17070, OBART01G17510, OBART01G17570, OBART01G17600, OBART01G17610, OBART01G17730, OBART01G18350, OBART01G19320, OBART01G19970, OBART01G20200, OBART01G20210,
OBART01G20420, OBART01G20870, OBART01G21020, OBART01G21370, OBART01G21490, OBART01G21690, OBART01G21870, OBART01G22410, OBART01G22530, OBART01G23310, OBART01G23350, OBART01G23360, OBART01G24500, OBART01G24670, OBART01G24860, OBART01G25010, OBART01G25700, OBART01G26220, OBART01G27120, OBART01G27150, OBART01G27350, OBART01G27890, OBART01G28150, OBART01G29290, OBART01G29910,
OBART01G30000, OBART01G30280, OBART01G30840, OBART01G30880, OBART01G32020, OBART01G32500, OBART01G33110, OBART01G33320, OBART01G33620, OBART01G34150, OBART01G34200, OBART01G34770, OBART01G35950, OBART01G35960, OBART01G36360, OBART01G36460, OBART01G36760, OBART01G36860, OBART01G38720, OBART01G38790, OBART01G38820, OBART01G38850, OBART01G39220, OBART01G39980, OBART01G40010,
OBART01G40100, OBART01G40580, OBART01G40920, OBART01G41040, OBART01G41200, OBART01G41580, OBART01G41610, OBART01G42410, OBART01G42820, OBART01G43020, OBART01G44360, OBART01G44640, OBART01G44830, OBART01G45280, OBART01G45390, OBART02G01790, OBART02G02000, OBART02G02990, OBART02G03430, OBART02G04560, OBART02G05120, OBART02G05500, OBART02G05540, OBART02G06390, OBART02G07050,
OBART02G07630, OBART02G07760, OBART02G07870, OBART02G07900, OBART02G08180, OBART02G08310, OBART02G08820, OBART02G09210, OBART02G09730, OBART02G09850, OBART02G10110, OBART02G10990, OBART02G11040, OBART02G11820, OBART02G11960, OBART02G13510, OBART02G13920, OBART02G14210, OBART02G14410, OBART02G14810, OBART02G15650, OBART02G16140, OBART02G16550, OBART02G16590, OBART02G16610,
OBART02G17010, OBART02G17020, OBART02G17400, OBART02G17440, OBART02G17770, OBART02G17990, OBART02G18450, OBART02G18860, OBART02G19550, OBART02G20690, OBART02G21030, OBART02G23290, OBART02G23830, OBART02G24700, OBART02G24780, OBART02G25220, OBART02G25330, OBART02G26170, OBART02G26250, OBART02G27350, OBART02G27530, OBART02G28060, OBART02G28450, OBART02G28780, OBART02G28930,
OBART02G30430, OBART02G30870, OBART02G32120, OBART02G32470, OBART02G32520, OBART02G33270, OBART02G34250, OBART02G34390, OBART02G35300, OBART02G35360, OBART02G36780, OBART02G37280, OBART02G37290, OBART02G37450, OBART02G37600, OBART02G37660, OBART02G38360, OBART02G38370, OBART03G00470, OBART03G00510, OBART03G00820, OBART03G00830, OBART03G01240, OBART03G01330, OBART03G02230,
OBART03G02390, OBART03G02720, OBART03G02730, OBART03G03330, OBART03G04530, OBART03G04790, OBART03G05270, OBART03G05420, OBART03G05600, OBART03G06000, OBART03G07000, OBART03G07620, OBART03G08550, OBART03G08570, OBART03G08900, OBART03G09260, OBART03G09860, OBART03G10470, OBART03G11640, OBART03G11710, OBART03G11720, OBART03G11780, OBART03G12020, OBART03G12430, OBART03G13130,
OBART03G13680, OBART03G14310, OBART03G14970, OBART03G15430, OBART03G15700, OBART03G16060, OBART03G16070, OBART03G16590, OBART03G16710, OBART03G16740, OBART03G17330, OBART03G17350, OBART03G17780, OBART03G17820, OBART03G19110, OBART03G20020, OBART03G20030, OBART03G20680, OBART03G20930, OBART03G21400, OBART03G22180, OBART03G22830, OBART03G23300, OBART03G23940, OBART03G24080,
OBART03G24180, OBART03G24260, OBART03G24510, OBART03G24730, OBART03G25310, OBART03G25750, OBART03G27010, OBART03G27430, OBART03G28250, OBART03G28600, OBART03G28980, OBART03G29690, OBART03G29770, OBART03G29790, OBART03G30740, OBART03G30840, OBART03G31850, OBART03G32520, OBART03G33020, OBART03G33910, OBART03G35810, OBART03G36180, OBART03G36520, OBART03G36540, OBART03G36680,
OBART03G36790, OBART03G37250, OBART03G37490, OBART03G37860, OBART03G38040, OBART03G38510, OBART03G38960, OBART03G39440, OBART03G39910, OBART03G40190, OBART03G40200, OBART03G40920, OBART03G41500, OBART03G41890, OBART03G41900, OBART03G41910, OBART04G00510, OBART04G00820, OBART04G01530, OBART04G02270, OBART04G02860, OBART04G04800, OBART04G04830, OBART04G05180, OBART04G05530,
OBART04G06040, OBART04G07620, OBART04G08200, OBART04G08340, OBART04G08450, OBART04G09970, OBART04G10220, OBART04G11640, OBART04G12480, OBART04G14370, OBART04G14550, OBART04G14560, OBART04G15420, OBART04G15590, OBART04G15820, OBART04G16050, OBART04G16550, OBART04G16610, OBART04G17290, OBART04G17650, OBART04G18120, OBART04G18170, OBART04G18370, OBART04G19970, OBART04G20210,
OBART04G20450, OBART04G20700, OBART04G22110, OBART04G22510, OBART04G23680, OBART04G24380, OBART04G25060, OBART04G25280, OBART04G26010, OBART04G26110, OBART04G27780, OBART04G28150, OBART04G28450, OBART04G28640, OBART04G28750, OBART04G30380, OBART04G30450, OBART05G00630, OBART05G01140, OBART05G01360, OBART05G01470, OBART05G01650, OBART05G01810, OBART05G02220, OBART05G02420,
OBART05G03040, OBART05G03570, OBART05G03700, OBART05G03950, OBART05G04170, OBART05G04280, OBART05G05290, OBART05G05620, OBART05G05910, OBART05G06090, OBART05G06700, OBART05G07070, OBART05G07830, OBART05G10430, OBART05G10940, OBART05G11040, OBART05G11530, OBART05G11800, OBART05G12220, OBART05G12480, OBART05G12910, OBART05G13000, OBART05G13040, OBART05G13190, OBART05G13420,
OBART05G13610, OBART05G13850, OBART05G14920, OBART05G14940, OBART05G14960, OBART05G15420, OBART05G16000, OBART05G16550, OBART05G16680, OBART05G17130, OBART05G17310, OBART05G17370, OBART05G17830, OBART05G17950, OBART05G18720, OBART05G19030, OBART05G19880, OBART05G19920, OBART05G20320, OBART05G20430, OBART05G21160, OBART05G21360, OBART05G22330, OBART05G22480, OBART05G22510,
OBART05G22700, OBART05G22920, OBART05G24900, OBART05G25770, OBART05G26250, OBART05G26260, OBART05G26750, OBART05G27090, OBART05G27170, OBART05G27360, OBART05G27430, OBART05G27910, OBART06G00070, OBART06G00170, OBART06G00230, OBART06G01210, OBART06G01430, OBART06G02090, OBART06G03110, OBART06G04890, OBART06G05230, OBART06G05550, OBART06G05930, OBART06G06070, OBART06G06300,
OBART06G06750, OBART06G07280, OBART06G08150, OBART06G08200, OBART06G08220, OBART06G08530, OBART06G08890, OBART06G09200, OBART06G09350, OBART06G09540, OBART06G09960, OBART06G10390, OBART06G10490, OBART06G11290, OBART06G11380, OBART06G12160, OBART06G12650, OBART06G12660, OBART06G12670, OBART06G13050, OBART06G14720, OBART06G15530, OBART06G15710, OBART06G15930, OBART06G17160,
OBART06G18060, OBART06G18140, OBART06G18660, OBART06G19360, OBART06G19630, OBART06G20270, OBART06G20320, OBART06G20660, OBART06G20850, OBART06G21500, OBART06G22680, OBART06G23160, OBART06G24140, OBART06G24470, OBART06G24490, OBART06G25400, OBART06G25550, OBART06G26190, OBART06G26730, OBART06G27170, OBART06G27260, OBART06G27300, OBART06G27890, OBART06G28070, OBART07G00210,
OBART07G00630, OBART07G01280, OBART07G02640, OBART07G03390, OBART07G03840, OBART07G04130, OBART07G04470, OBART07G05510, OBART07G05710, OBART07G05860, OBART07G07110, OBART07G07550, OBART07G07840, OBART07G07970, OBART07G08600, OBART07G08760, OBART07G08900, OBART07G09060, OBART07G09430, OBART07G10300, OBART07G10780, OBART07G11360, OBART07G12060, OBART07G12270, OBART07G12580,
OBART07G13540, OBART07G14980, OBART07G15570, OBART07G15590, OBART07G15650, OBART07G15830, OBART07G16140, OBART07G16150, OBART07G16900, OBART07G17490, OBART07G17580, OBART07G17980, OBART07G18040, OBART07G18160, OBART07G18480, OBART07G18540, OBART07G19290, OBART07G20160, OBART07G21610, OBART07G21670, OBART07G21710, OBART07G22100, OBART07G22310, OBART07G22660, OBART07G22770,
OBART07G22900, OBART07G23160, OBART07G23270, OBART07G23280, OBART07G23840, OBART07G24230, OBART07G24570, OBART07G24650, OBART07G24880, OBART07G25300, OBART07G25310, OBART07G25660, OBART07G25690, OBART07G26660, OBART07G27510, OBART08G02150, OBART08G02400, OBART08G02500, OBART08G02790, OBART08G03010, OBART08G03420, OBART08G04480, OBART08G04640, OBART08G04830, OBART08G04860,
OBART08G04910, OBART08G05110, OBART08G05590, OBART08G06060, OBART08G06470, OBART08G06650, OBART08G06750, OBART08G07350, OBART08G07580, OBART08G08140, OBART08G09700, OBART08G10350, OBART08G10510, OBART08G10520, OBART08G10750, OBART08G10900, OBART08G10920, OBART08G10940, OBART08G10950, OBART08G11680, OBART08G11790, OBART08G12430, OBART08G12610, OBART08G12820, OBART08G12830,
OBART08G13030, OBART08G13710, OBART08G13950, OBART08G14280, OBART08G15290, OBART08G15470, OBART08G15760, OBART08G15810, OBART08G15930, OBART08G16090, OBART08G16140, OBART08G16150, OBART08G16500, OBART08G16520, OBART08G16570, OBART08G18050, OBART08G18430, OBART08G18550, OBART08G18830, OBART08G18940, OBART08G18970, OBART08G19660, OBART08G20160, OBART08G20640, OBART08G20680,
OBART08G20800, OBART08G20840, OBART08G20940, OBART08G21000, OBART08G21050, OBART08G21930, OBART08G22610, OBART08G23090, OBART09G00340, OBART09G00760, OBART09G00920, OBART09G02510, OBART09G03030, OBART09G03530, OBART09G04590, OBART09G05230, OBART09G05840, OBART09G05910, OBART09G06730, OBART09G06950, OBART09G07650, OBART09G07930, OBART09G09000, OBART09G09250, OBART09G09340,
OBART09G10650, OBART09G11160, OBART09G11680, OBART09G12720, OBART09G13270, OBART09G13430, OBART09G13690, OBART09G13700, OBART09G13970, OBART09G14030, OBART09G15400, OBART09G15410, OBART09G16070, OBART09G16150, OBART09G16290, OBART09G17000, OBART09G17030, OBART09G17130, OBART09G17230, OBART09G17730, OBART09G17990, OBART09G18310, OBART09G18350, OBART09G18610, OBART09G18980,
OBART09G19120, OBART09G19930, OBART09G20540, OBART09G20550, OBART10G00190, OBART10G00490, OBART10G00980, OBART10G01070, OBART10G01800, OBART10G02300, OBART10G03090, OBART10G03440, OBART10G03480, OBART10G04540, OBART10G05000, OBART10G05550, OBART10G05830, OBART10G06450, OBART10G06740, OBART10G07150, OBART10G08640, OBART10G09500, OBART10G10240, OBART10G10500, OBART10G10780,
OBART10G11330, OBART10G11720, OBART10G12180, OBART10G12260, OBART10G12710, OBART10G13080, OBART10G13130, OBART10G13940, OBART10G14170, OBART10G14240, OBART10G15500, OBART10G15520, OBART10G15680, OBART10G15880, OBART10G16270, OBART10G16640, OBART10G16650, OBART10G17010, OBART10G17050, OBART10G17090, OBART10G17160, OBART10G17830, OBART10G17890, OBART10G18470, OBART10G18510,
OBART10G18780, OBART10G18820, OBART10G19400, OBART11G00950, OBART11G01960, OBART11G01990, OBART11G03490, OBART11G03620, OBART11G03710, OBART11G04810, OBART11G04910, OBART11G04950, OBART11G05130, OBART11G05160, OBART11G07390, OBART11G07840, OBART11G08090, OBART11G08660, OBART11G09950, OBART11G10230, OBART11G12170, OBART11G12930, OBART11G13590, OBART11G13720, OBART11G14050,
OBART11G14250, OBART11G14640, OBART11G14650, OBART11G15440, OBART11G16570, OBART11G17050, OBART11G17400, OBART11G17500, OBART11G17610, OBART11G19590, OBART11G19860, OBART11G20980, OBART11G21040, OBART11G22680, OBART12G01380, OBART12G01510, OBART12G01520, OBART12G02080, OBART12G02370, OBART12G02410, OBART12G02870, OBART12G03250, OBART12G04050, OBART12G04160, OBART12G04890,
OBART12G05120, OBART12G05520, OBART12G06480, OBART12G06860, OBART12G07020, OBART12G07100, OBART12G07920, OBART12G08610, OBART12G09820, OBART12G09950, OBART12G12140, OBART12G12260, OBART12G12280, OBART12G13470, OBART12G13510, OBART12G14120, OBART12G14710, OBART12G15140, OBART12G15270, OBART12G16550, OBART12G16790, OBART12G17300, OBART12G17460, OBART12G17470, OBART12G17520,
OBART12G18000, OBART12G18110, OBART12G18540, OBART12G18630, OBART12G18990, OBART12G19540, PFK, PFP-ALPHA

Regulon: OBART07G15150 targets
